A KEGG organism pathway
Organism: Saccharomyces paradoxus (Eukaryotes > Fungi > Ascomycetes > Saccharomycetes)
The steps and any description are KEGG's general ones. This genome's genes are matched to them by orthology.

Reaction sequence 1:
Step 1: trans,trans-Farnesyl diphosphate => Presqualene diphosphate. 2 trans,trans-Farnesyl diphosphate <=> Diphosphate + Presqualene diphosphate (R00702, EC 2.5.1.21). Catalysed by farnesyl-diphosphate farnesyltransferase: SPAR_H02310.
Step 2: Presqualene diphosphate => Squalene. Presqualene diphosphate + NADPH + H+ <=> Diphosphate + Squalene + NADP+ (R02872, EC 2.5.1.21). Catalysed by farnesyl-diphosphate farnesyltransferase: SPAR_H02310.
Step 3: Squalene => (S)-2,3-Epoxysqualene. Squalene + Oxygen + [Reduced NADPH---hemoprotein reductase] <=> (S)-2,3-Epoxysqualene + [Oxidized NADPH---hemoprotein reductase] + H2O (R02874, EC 1.14.14.17). Catalysed by squalene monooxygenase: SPAR_G03900.
Step 4: (S)-2,3-Epoxysqualene <=> Lanosterol (R03199, EC 5.4.99.7). Catalysed by lanosterol synthase: SPAR_H01130.
Step 5: Lanosterol => 4,4-Dimethyl-5alpha-cholesta-8,14,24-trien-3beta-ol. Lanosterol + 3 [Reduced NADPH---hemoprotein reductase] + 3 Oxygen <=> 4,4-Dimethyl-5alpha-cholesta-8,14,24-trien-3beta-ol + Formate + 3 [Oxidized NADPH---hemoprotein reductase] + 4 H2O (R05640, EC 1.14.14.154). Catalysed by sterol 14alpha-demethylase: SPAR_H00490.
Step 6: 4,4-Dimethyl-5alpha-cholesta-8,14,24-trien-3beta-ol => 14-Demethyllanosterol. 14-Demethyllanosterol + NADP+ <=> 4,4-Dimethyl-5alpha-cholesta-8,14,24-trien-3beta-ol + NADPH + H+ (R05639, EC 1.3.1.70). Catalysed by Delta14-sterol reductase: SPAR_N00520.
Step 7: 14-Demethyllanosterol => 4alpha-Methylzymosterol-4-carboxylate. 14-Demethyllanosterol + 6 Ferrocytochrome b5 + 3 Oxygen + 6 H+ <=> 4alpha-Methylzymosterol-4-carboxylate + 6 Ferricytochrome b5 + 4 H2O (R07509, EC 1.14.18.9). Catalysed by methylsterol monooxygenase: SPAR_G02850.
Step 8: 4alpha-Methylzymosterol-4-carboxylate => 3-Keto-4-methylzymosterol. 4alpha-Methylzymosterol-4-carboxylate + NADP+ <=> 3-Keto-4-methylzymosterol + NADPH + H+ + CO2 (R07494, EC 1.1.1.170). Catalysed by sterol-4alpha-carboxylate 3-dehydrogenase (decarboxylating): SPAR_G02320.
Step 9: 3-Keto-4-methylzymosterol => 4alpha-Methylzymosterol. 3-Keto-4-methylzymosterol + NADPH + H+ <=> 4alpha-Methylzymosterol + NADP+ (R07495, EC 1.1.1.270). Catalysed by 3-keto steroid reductase: SPAR_L01540.
Step 10: 4alpha-Methylzymosterol => 4alpha-Carboxy-5alpha-cholesta-8,24-dien-3beta-ol. 4alpha-Methylzymosterol + 6 Ferrocytochrome b5 + 3 Oxygen + 6 H+ <=> 4alpha-Carboxy-5alpha-cholesta-8,24-dien-3beta-ol + 6 Ferricytochrome b5 + 4 H2O (R12403, EC 1.14.18.9). Catalysed by methylsterol monooxygenase: SPAR_G02850.
Step 11: 4alpha-Carboxy-5alpha-cholesta-8,24-dien-3beta-ol => Zymosterone. 4alpha-Carboxy-5alpha-cholesta-8,24-dien-3beta-ol + NADP+ <=> Zymosterone + NADPH + H+ + CO2 (R12404, EC 1.1.1.170). Catalysed by sterol-4alpha-carboxylate 3-dehydrogenase (decarboxylating): SPAR_G02320.
Step 12: Zymosterone => Zymosterol. Zymosterone + NADPH + H+ <=> Zymosterol + NADP+ (R12405, EC 1.1.1.270). Catalysed by 3-keto steroid reductase: SPAR_L01540.
Step 13: Zymosterol => Fecosterol. S-Adenosyl-L-methionine + Zymosterol <=> S-Adenosyl-L-homocysteine + Fecosterol (R04427, EC 2.1.1.41). Catalysed by sterol 24-C-methyltransferase: SPAR_M01190.
Step 14: Fecosterol <=> Episterol (R07497). Catalysed by C-8 sterol isomerase: SPAR_M03180.
Step 15: Episterol => 5-Dehydroepisterol. Episterol + 2 Ferrocytochrome b5 + Oxygen + 2 H+ <=> 5-Dehydroepisterol + 2 Ferricytochrome b5 + 2 H2O (R07491, EC 1.14.19.20). Catalysed by Delta7-sterol 5-desaturase: SPAR_L01120.
Step 16: 5-Dehydroepisterol => Ergosta-5,7,22,24(28)-tetraen-3beta-ol. 5-Dehydroepisterol + NADPH + H+ + Oxygen <=> Ergosta-5,7,22,24(28)-tetraen-3beta-ol + NADP+ + 2 H2O (R07506, EC 1.14.19.41). Catalysed by sterol 22-desaturase: SPAR_M01390.
Step 17: Ergosta-5,7,22,24(28)-tetraen-3beta-ol => Ergosterol. Ergosterol + NADP+ <=> Ergosta-5,7,22,24(28)-tetraen-3beta-ol + NADPH + H+ (R05641, EC 1.3.1.71). Catalysed by Delta24(24(1))-sterol reductase: SPAR_G02220.
Step 18: Ergosterol => Vitamin D2. Ergosterol + hn <=> Vitamin D2 (R03677). Non-enzymatic.

Further reactions:
- Cycloartenol => 24-Methylidenecycloartanol. Cycloartenol + S-Adenosyl-L-methionine <=> 24-Methylidenecycloartanol + S-Adenosyl-L-homocysteine (R07481, EC 2.1.1.41). Catalysed by sterol 24-C-methyltransferase: SPAR_M01190.
- Obtusifoliol => 4alpha-Methyl-5alpha-ergosta-8,14,24(28)-trien-3beta-ol. Obtusifoliol + 3 [Reduced NADPH---hemoprotein reductase] + 3 Oxygen <=> 4alpha-Methyl-5alpha-ergosta-8,14,24(28)-trien-3beta-ol + Formate + 3 [Oxidized NADPH---hemoprotein reductase] + 4 H2O (R05731, EC 1.14.14.154). Catalysed by sterol 14alpha-demethylase: SPAR_H00490.
- 4alpha-Methyl-5alpha-ergosta-8,14,24(28)-trien-3beta-ol => 4alpha-Methylfecosterol. 4alpha-Methyl-5alpha-ergosta-8,14,24(28)-trien-3beta-ol + NADPH + H+ <=> 4alpha-Methylfecosterol + NADP+ (R07483, EC 1.3.1.70). Catalysed by Delta14-sterol reductase: SPAR_N00520.
- Delta7-Avenasterol => 5-Dehydroavenasterol. Delta7-Avenasterol + 2 Ferrocytochrome b5 + Oxygen + 2 H+ <=> 5-Dehydroavenasterol + 2 Ferricytochrome b5 + 2 H2O (R07486, EC 1.14.19.20). Catalysed by Delta7-sterol 5-desaturase: SPAR_L01120.
- Lathosterol => 7-Dehydrocholesterol. Lathosterol + 2 Ferrocytochrome b5 + Oxygen + 2 H+ <=> 7-Dehydrocholesterol + 2 Ferricytochrome b5 + 2 H2O (R07215, EC 1.14.19.20). Catalysed by Delta7-sterol 5-desaturase: SPAR_L01120.
- Episterol => 5,7,24(28)-Ergostatrienol. Episterol + 2 Ferrocytochrome b5 + Oxygen + 2 H+ <=> 5,7,24(28)-Ergostatrienol + 2 Ferricytochrome b5 + 2 H2O (R07505). Catalysed by Delta7-sterol 5-desaturase: SPAR_L01120.
- Lanosterol => 4,4-Dimethyl-5alpha-cholesta-8,14,24-trien-3beta-ol. Lanosterol + 6 Reduced ferredoxin + 6 H+ + 3 Oxygen <=> 4,4-Dimethyl-5alpha-cholesta-8,14,24-trien-3beta-ol + Formate + 6 Oxidized ferredoxin + 4 H2O (R12323, EC 1.14.15.36). Catalysed by sterol 14alpha-demethylase: SPAR_H00490.
- Cholesterol <=> Cholesterol ester. Acyl-CoA + Cholesterol <=> CoA + Cholesterol ester (R01461, EC 2.3.1.26). Catalysed by sterol O-acyltransferase: SPAR_C01020, SPAR_N03210.
- Cholesterol ester => Cholesterol. Cholesterol ester + H2O <=> Cholesterol + Fatty acid (R01462, EC 3.1.1.13). Catalysed by lysosomal acid lipase/cholesteryl ester hydrolase: SPAR_K00770; TAG lipase / steryl ester hydrolase / phospholipase A2 / LPA acyltransferase: SPAR_K02920, SPAR_O02180.

This pathway is Steroid biosynthesis - Saccharomyces paradoxus.
KEGG pathway spao00100
Class: Metabolism > Lipid metabolism

Modules complete in this genome:
- Ergocalciferol biosynthesis, FPP => ergosterol/ergocalciferol (M00102)
